L-kynurenine degradation in Danaus plexippus plexippus

Class: Amino-acid degradation. Proteins placed by automatic annotation (unreviewed entries).

Sub-pathway: kynurenate from L-kynurenine
Step 1 of 2: cysteine-S-conjugate beta-lyase (EC 4.4.1.13). Genes: KGM_208814 (A0A212EJW4)
  an S-substituted L-cysteine + H2O = a thiol + pyruvate + NH4(+) [RHEA:18121]
